A KEGG organism pathway
Organism: Blastochloris tepida (Prokaryotes > Bacteria > Alphaproteobacteria > Blastochloris)
Projected from a reference pathway through KEGG orthologs, so not all of it need apply to this organism.

## Reaction sequence 1
Step 1: D-Glucose 1-phosphate => dTDP-glucose. dTTP + D-Glucose 1-phosphate <=> Diphosphate + dTDP-glucose (R02328, EC 2.7.7.24). Catalysed by glucose-1-phosphate thymidylyltransferase: rmlA (BLTE_21320).
Step 2: dTDP-glucose => dTDP-4-oxo-6-deoxy-D-glucose. dTDP-glucose <=> dTDP-4-oxo-6-deoxy-D-glucose + H2O (R06513, EC 4.2.1.46). Catalysed by dTDP-glucose 4,6-dehydratase: rffG (BLTE_24730).
Step 3: dTDP-4-oxo-6-deoxy-D-glucose <=> dTDP-4-dehydro-beta-L-rhamnose (R06514, EC 5.1.3.13). Catalysed by dTDP-4-dehydrorhamnose 3,5-epimerase: rfbC (BLTE_13780).
Step 4: dTDP-4-dehydro-beta-L-rhamnose => dTDP-L-rhamnose. dTDP-L-rhamnose + NADP+ <=> dTDP-4-dehydro-beta-L-rhamnose + NADPH + H+ (R02777, EC 1.1.1.133). Catalysed by dTDP-4-dehydrorhamnose reductase: BLTE_13790.

## Further reactions
* D-Glucose 1-phosphate <=> D-Glucose 6-phosphate (R08639, EC 5.4.2.2). Catalysed by phosphoglucomutase: BLTE_35180; phosphomannomutase / phosphoglucomutase: BLTE_35200.
* 1D-myo-Inositol 3-phosphate => myo-Inositol. 1D-myo-Inositol 3-phosphate + H2O <=> myo-Inositol + Orthophosphate (R01187, EC 3.1.3.25). Catalysed by myo-inositol-1(or 4)-monophosphatase: BLTE_23540, BLTE_34880.
* D-Glucose => D-Glucose 6-phosphate. ATP + D-Glucose <=> ADP + D-Glucose 6-phosphate (R00299, EC 2.7.1.2). Catalysed by glucokinase: glk (BLTE_01930).

Name of this pathway: Streptomycin biosynthesis - Blastochloris tepida
KEGG pathway blag00521
Class: Metabolism > Biosynthesis of other secondary metabolites

## Modules complete in this genome
* dTDP-L-Rha biosynthesis, Glc-1P => dTDP-L-Rha (M00793)
